CCN4
Organism: Bos taurus

Receptors in cell-cell communication lists:
- ITGA5 (Integrin alpha-5): listed by ConnectomeDB2025; inferred from the human pair; PMID 29330021
- ITGB1 (Integrin beta-1): listed by ConnectomeDB2025; inferred from the human pair; PMID 29330021